# Other types of O-glycan biosynthesis - Thrips palmi (melon thrips)
KEGG pathway tpal00514
Organism: Thrips palmi (melon thrips) (Eukaryotes > Animals > Insects > other Insecta)
Projected from a reference pathway through KEGG orthologs, so not all of it need apply to this organism.
Class: Metabolism > Glycan biosynthesis and metabolism

Reactions:
* UDP-alpha-D-galactose + Procollagen 5-hydroxy-L-lysine <=> UDP + 5-(D-Galactosyloxy)-L-lysine-procollagen (R03380, EC 2.4.1.50). Catalysed by collagen beta-1,O-galactosyltransferase: 117653604; lysyl hydroxylase/galactosyltransferase/glucosyltransferase: Plod (117640830).
* UDP-glucose + 5-(D-Galactosyloxy)-L-lysine-procollagen <=> UDP + 1,2-D-Glucosyl-5-D-(galactosyloxy)-L-lysine-procollagen (R04491, EC 2.4.1.66). Catalysed by lysyl hydroxylase/galactosyltransferase/glucosyltransferase: Plod.
* UDP-N-acetyl-D-galactosamine + [Protein]-L-serine <=> UDP + Tn antigen (R05907, EC 2.4.1.41). Catalysed by polypeptide N-acetylgalactosaminyltransferase: Pgant5 (117647071), Pgant6 (117647151), 117648029, Pgant9 (117649342), 117652367, 117653101, Pgant7 (117653113).
* UDP-D-galactose + Tn antigen <=> UDP + Thomsen-Friedenreich antigen (R05908, EC 2.4.1.122). Catalysed by glycoprotein-N-acetylgalactosamine 3-beta-galactosyltransferase: 117645644, 117649252.
* Dolichyl phosphate D-mannose + [Protein]-L-serine <=> Dolichyl phosphate + G13027 (R07620, EC 2.4.1.109). Catalysed by dolichyl-phosphate-mannose-protein mannosyltransferase: rt (117646870), twisted (117650223).
* UDP-D-xylose + G13051 <=> UDP + G03532 (R09290, EC 2.4.2.42). Catalysed by UDP-D-xylose:beta-D-glucoside alpha-1,3-D-xylosyltransferase: shams (117645984).
* GDP-L-fucose + [Protein]-L-serine <=> GDP + G13052 (R09295, EC 2.4.1.221). Catalysed by peptide-O-fucosyltransferase: 117639394, 117653360.
* UDP-N-acetyl-D-glucosamine + G13052 <=> UDP + G13053 (R09296, EC 2.4.1.222). Catalysed by fringe: 117651573.
* UDP-N-acetyl-D-glucosamine + [Protein]-L-serine <=> UDP + G12573 (R09304, EC 2.4.1.255). Catalysed by protein O-GlcNAc transferase: sxc (117639885); EGF domain-specific O-GlcNAc transferase: Eogt (117639178).
* UDP-D-glucose + G13052 <=> UDP + G10981 (R09316, EC 2.4.1.-). Catalysed by UDP-glucose:O-linked fucose beta-1,3-glucosyltransferase: 117645426.
* UDP-D-glucuronate + Thomsen-Friedenreich antigen <=> UDP + Glucuronylated core 1 glycans (linear) (R12482, EC 2.4.1.135). Catalysed by beta-1,3-glucuronyltransferase P: 117646161.
* UDP-D-xylose + G03532 <=> UDP + G10913 (R12637, EC 2.4.2.62). Catalysed by xylosyl alpha-1,3-xylosyltransferase: 117644944.

Other genes on the map:
* FucTB (117643910): alpha-(1,3)-fucosyltransferase 10 isoform X1 [K09669; EC 2.4.1.221]
